Protein modification > phosphorylation > CAMK protein kinase superfamily > SNF1-related SnRK1 kinase complex
Capsicum annuum, MapMan bin assignment (PLAZA 5.0)

Identifier: 18.4.5.1
Parent bin: Protein modification > phosphorylation > CAMK protein kinase superfamily
Child terms with annotated genes: Protein modification > phosphorylation > CAMK protein kinase superfamily > SNF1-related SnRK1 kinase complex > catalytic subunit alpha (3); Protein modification > phosphorylation > CAMK protein kinase superfamily > SNF1-related SnRK1 kinase complex > regulatory subunit beta (7); Protein modification > phosphorylation > CAMK protein kinase superfamily > SNF1-related SnRK1 kinase complex > regulatory subunit gamma (2); Protein modification > phosphorylation > CAMK protein kinase superfamily > SNF1-related SnRK1 kinase complex > regulatory subunit betagamma (3)

Protein modification > phosphorylation > CAMK protein kinase superfamily > SNF1-related SnRK1 kinase complex > catalytic subunit alpha (3):
CAN.G1335.4, CAN.G398.1, CAN.G479.56

Protein modification > phosphorylation > CAMK protein kinase superfamily > SNF1-related SnRK1 kinase complex > regulatory subunit beta (7):
CAN.G1156.15 CAN.G171.4 CAN.G177.9 CAN.G309.18 CAN.G449.31 CAN.G484.13 CAN.G93.41

Protein modification > phosphorylation > CAMK protein kinase superfamily > SNF1-related SnRK1 kinase complex > regulatory subunit gamma (2):
- CAN.G352.18
- CAN.G38.23

Protein modification > phosphorylation > CAMK protein kinase superfamily > SNF1-related SnRK1 kinase complex > regulatory subunit betagamma (3):
CAN.G1008.45, CAN.G1034.24, CAN.G223.18
